Minicystis-rosea (paromita98/RECONSTRUCTION-OF-GENOME-SCALE-METABOLIC-MODEL): L-tyrosine degradation III
Organism: Minicystis rosea
22 reactions and 3 genes.

- 2-Oxoglutarate + L-Tryptophan ⇌ L-Glutamate + Indolepyruvate in the cytosol. L-Tryptophan:2-oxoglutarate aminotransferase (EC 2.6.1.1, 2.6.1.57, 2.6.1.27), encoded by NZ_CP016211_1_1309306_1310451.
- 2-Oxoglutarate + L-Phenylalanine ⇌ L-Glutamate + Phenylpyruvate in the cytosol. L-Phenylalanine:2-oxoglutarate aminotransferase (EC 2.6.1.1, 2.6.1.57, 2.6.1.27), encoded by NZ_CP016211_1_1309306_1310451.
- 2-Oxoglutarate + 5-Hydroxy-L-tryptophan ⇌ L-Glutamate + 5-Hydroxyindolepyruvate in the cytosol. 5-Hydroxy-L-tryptophan:2-oxoglutarate aminotransferase (EC 2.6.1.1, 2.6.1.57, 2.6.1.27), encoded by NZ_CP016211_1_1309306_1310451.
- Pyruvate + L-Phenylalanine ⇌ L-Alanine + Phenylpyruvate in the cytosol. L-phenylalanine:pyruvate aminotransferase (EC 2.6.1.58), no gene assigned.
- Pyruvate + L-Tyrosine ⇌ L-Alanine + p-hydroxyphenylpyruvate in the cytosol. L-tyrosine:pyruvate aminotransferase (EC 2.6.1.58), no gene assigned.
- NAD + Ethanol ⇌ H+ + NADH + Acetaldehyde in the cytosol. Ethanol:NAD+ oxidoreductase (EC 1.1.1.1), encoded by NZ_CP016211_1_3667514_3666414.
- NAD + Glycerol ⇌ H+ + NADH + D-Glyceraldehyde in the cytosol. Glycerol:NAD+ oxidoreductase (EC 1.1.1.21, 1.1.1.139), encoded by NZ_CP016211_1_14617709_14618524 or NZ_CP016211_1_3667514_3666414.
- NAD + Retinol ⇌ H+ + NADH + Retinal in the cytosol. Retinol:NAD+ oxidoreductase (EC 1.1.1.1), encoded by NZ_CP016211_1_3667514_3666414.
- H+ + NADH + Propanal ⇌ NAD + Optal in the cytosol. Propane-1,3-diol:NAD+ 1-oxidoreductase (EC 1.1.1.1), encoded by NZ_CP016211_1_3667514_3666414.
- NAD + 2-phenylethanol ⇌ H+ + NADH + alpha-Tolualdehyde in the cytosol. Phenylethylalcohol:NAD+ oxidoreductase (EC 1.1.1.90), encoded by NZ_CP016211_1_3667514_3666414.
- NAD + Tyrosol ⇌ H+ + NADH + 4-Hydroxyphenylacetaldehyde in the cytosol. 4-Hydroxyphenylethanol:NAD+ oxidoreductase (EC 1.1.1.90), encoded by NZ_CP016211_1_3667514_3666414.
- NAD + 5beta-Cholestane-3alpha,7alpha,26-triol ⇌ H+ + NADH + 3alpha,7alpha-Dihydroxy-5beta-cholestan-26-al in the cytosol. rxn03282 (EC 1.1.1.1), encoded by NZ_CP016211_1_3667514_3666414.
- NAD + 3,4-Dihydroxyphenylethyleneglycol ⇌ H+ + NADH + 3,4-Dihydroxymandelaldehyde in the cytosol. 3,4-Dihydroxyphenylethyleneglycol:NAD+ oxidoreductase (EC 1.1.1.1), encoded by NZ_CP016211_1_3667514_3666414.
- NAD + Isoamyl alcohol ⇌ H+ + NADH + 3-Methylbutanal in the cytosol. 3-Methylbutanol:NAD(P) oxidoreductase (EC 1.1.1.1), encoded by NZ_CP016211_1_3667514_3666414.
- NAD + 1-Naphthalenemethanol ⇌ H+ + NADH + 1-Naphthaldehyde in the cytosol. 1-hydroxymethylnaphthalene:NAD+ oxidoreductase (EC 1.1.1.1), encoded by NZ_CP016211_1_3667514_3666414.
- NAD + (2-Naphthyl)methanol ⇌ H+ + NADH + 2-Naphthaldehyde in the cytosol. (2-naphthyl)methanol:NAD+ oxidoreductase (EC 1.1.1.1), encoded by NZ_CP016211_1_3667514_3666414.
- H+ + NADH + Chloral hydrate → H2O + NAD + Trichloroethanol in the cytosol. Trichloroethanol:NAD+ oxidoreductase (EC 1.1.1.1), encoded by NZ_CP016211_1_3667514_3666414.
- H+ + NADH + Aldophosphamide ⇌ NAD + Alcophosphamide in the cytosol. alcophosphamide:NAD+ oxidoreductase (EC 1.1.1.1), encoded by NZ_CP016211_1_3667514_3666414.
- NAD + 2-Phenyl-1,3-propanediol monocarbamate ⇌ H+ + NADH + 3-Carbamoyl-2-phenylpropionaldehyde in the cytosol. 2-phenyl-1,3-propanediol monocarbamate:NAD+ oxidoreductase (EC 1.1.1.1), encoded by NZ_CP016211_1_3667514_3666414.
- NAD + 4-Hydroxy-5-phenyltetrahydro-1,3-oxazin-2-one ⇌ H+ + NADH + 5-Phenyl-1,3-oxazinane-2,4-dione in the cytosol. 4-hydroxy-5-phenyltetrahydro-1,3-oxazin-2-one:NAD+ oxidoreductase (EC 1.1.1.1), encoded by NZ_CP016211_1_3667514_3666414.
- NAD + trans-3-Chloro-2-propene-1-ol ⇌ H+ + NADH + 3-Chloroallyl aldehyde in the cytosol. trans-3-Chloro-2-propene-1-ol:NAD+ oxidoreductase (EC 1.1.1.1), encoded by NZ_CP016211_1_3667514_3666414.
- NAD + cis-3-Chloro-2-propene-1-ol ⇌ H+ + NADH + cis-3-Chloroallyl aldehyde in the cytosol. cis-3-Chloro-2-propene-1-ol:NAD+ oxidoreductase (EC 1.1.1.1), encoded by NZ_CP016211_1_3667514_3666414.